Pathway: Propanoate metabolism - Sedimentisphaera salicampi
KEGG pathway pbp00640
Organism: Sedimentisphaera salicampi (Prokaryotes > Bacteria > Planctomycetota > Sedimentisphaera)
Genes are placed on KEGG's reference pathway by orthology. The organism may not use every step.
Class: Metabolism > Carbohydrate metabolism

Reactions
* Propanoyl-CoA <=> Propionyladenylate. Propionyladenylate + CoA <=> AMP + Propanoyl-CoA (R00926, EC 6.2.1.1). Catalysed by acetyl-CoA synthetase: acsA (STSP1_00301).
* Propionyladenylate <=> Propanoate. ATP + Propanoate <=> Diphosphate + Propionyladenylate (R01354, EC 6.2.1.1). Catalysed by acetyl-CoA synthetase: acsA.
* Propanoyl phosphate <=> Propanoyl-CoA. Propanoyl-CoA + Orthophosphate <=> Propanoyl phosphate + CoA (R00921, EC 2.3.1.8). Catalysed by phosphate acetyltransferase: pta_2 (STSP1_00279).
* 2-Oxobutanoate <=> Propanoyl-CoA. 2-Oxobutanoate + CoA <=> Propanoyl-CoA + Formate (R06987, EC 2.3.1.54). Catalysed by formate C-acetyltransferase: pflB (STSP1_01200).
* Enzyme N6-(dihydrolipoyl)lysine => Enzyme N6-(lipoyl)lysine. Enzyme N6-(dihydrolipoyl)lysine + NAD+ <=> Enzyme N6-(lipoyl)lysine + NADH + H+ (R07618, EC 1.8.1.4). Catalysed by dihydrolipoyl dehydrogenase: lpd (STSP1_01836), pdhD (STSP1_02310).
* Propanoate <=> Propanoyl phosphate. ATP + Propanoate <=> ADP + Propanoyl phosphate (R01353, EC 2.7.2.1). Catalysed by acetate kinase: ackA (STSP1_00278).
* Acetyl-CoA => Malonyl-CoA. ATP + Acetyl-CoA + HCO3- <=> ADP + Orthophosphate + Malonyl-CoA (R00742, EC 6.4.1.2). Catalysed by acetyl-CoA carboxylase, biotin carboxylase subunit: accC (STSP1_02042); acetyl-CoA carboxylase carboxyl transferase subunit alpha: accA (STSP1_02032); acetyl-CoA carboxylase carboxyl transferase subunit beta: accD (STSP1_00768); acetyl-CoA carboxylase biotin carboxyl carrier protein: accB (STSP1_02041).
